A KEGG organism pathway
Organism: Nocardia yunnanensis (Prokaryotes > Bacteria > Actinomycetota > Nocardia)
The steps and any description are KEGG's general ones. This genome's genes are matched to them by orthology.

Reactions
- Daidzin => Daidzein. Daidzin + H2O <=> Daidzein + beta-D-Glucose (R13051, EC 3.2.1.21). Catalysed by beta-glucosidase: D7D52_21100; beta-glucosidase: D7D52_10610, D7D52_10690, D7D52_17370, D7D52_17380, D7D52_20665.
- Genistin => Genistein. Genistin + H2O <=> Genistein + beta-D-Glucose (R13052, EC 3.2.1.21). Catalysed by beta-glucosidase: D7D52_21100; beta-glucosidase: D7D52_10610, D7D52_10690, D7D52_17370, D7D52_17380, D7D52_20665.
- Isoquercitrin => Quercetin. Isoquercitrin + H2O <=> Quercetin + beta-D-Glucose (R13065, EC 3.2.1.21). Catalysed by beta-glucosidase: D7D52_21100; beta-glucosidase: D7D52_10610, D7D52_10690, D7D52_17370, D7D52_17380, D7D52_20665.
- Naringenin 7-O-beta-D-glucoside => Naringenin. Naringenin 7-O-beta-D-glucoside + H2O <=> Naringenin + beta-D-Glucose (R13081, EC 3.2.1.21). Catalysed by beta-glucosidase: D7D52_21100; beta-glucosidase: D7D52_10610, D7D52_10690, D7D52_17370, D7D52_17380, D7D52_20665.

The pathway described above: Degradation of flavonoids - Nocardia yunnanensis
KEGG pathway nyu00946
Class: Metabolism > Biosynthesis of other secondary metabolites
